# Proteasome - Streptomyces chromofuscus
KEGG pathway schf03050
Organism: Streptomyces chromofuscus (Prokaryotes > Bacteria > Actinomycetota > Streptomyces)
Projected from a reference pathway through KEGG orthologs, so not all of it need apply to this organism.
Only part of this genome's gene assignments is listed here.
Class: Genetic Information Processing > Folding, sorting and degradation

[Genes]
  prcA (IPT68_07280): proteasome subunit alpha [K03432; EC 3.4.25.1]
  prcB (IPT68_07285): proteasome subunit beta [K03433; EC 3.4.25.1]
  arc (IPT68_07305): proteasome-associated ATPase [K13527]
